# RNA biosynthesis > RNA polymerase II-dependent transcription > transcription initiation > TFIIh basal transcription factor complex > core module > component RAD3/XPD

Organism: Oryza brachyantha
Source: MapMan bin assignment (PLAZA 5.0)

Genes assigned to this bin (1):
- LOC102714290 (general transcription and DNA repair factor IIH helicase subunit XPD)

Identifier: 15.3.3.5.1.1
Parent bin: RNA biosynthesis > RNA polymerase II-dependent transcription > transcription initiation > TFIIh basal transcription factor complex > core module
